# Peptidoglycan biosynthesis - Xanthomonas sp. SS
KEGG pathway xas00550
Organism: Xanthomonas sp. SS (Prokaryotes > Bacteria > other Gammaproteobacteria > Xanthomonas)
The steps and any description are KEGG's general ones. This genome's genes are matched to them by orthology.
Class: Metabolism > Glycan biosynthesis and metabolism

Peptidoglycan is a macromolecule made of long aminosugar strands cross-linked by short peptides. It forms the cell wall in bacteria surrounding the cytoplasmic membrane. The glycan strands are typically comprised of repeating N-acetylglucosamine (GlcNAc) and N-acetylmuramic acid (MurNAc) disaccharides. Each MurNAc is linked to a peptide of three to five amino acid residues. Disaccharide subunits are first assembled on the cytoplasmic side of the bacterial membrane on a polyisoprenoid anchor (lipid I and II). Polymerization of disaccharide subunits by transglycosylases and cross-linking of glycan strands by transpeptidases occur on the other side of the membrane. Bacterial cell wall biosynthesis inhibitors form a major class of antibiotics.

## Reactions
* UDP-N-acetyl-alpha-D-glucosamine => UDP-N-acetyl-3-(1-carboxyvinyl)-D-glucosamine. Phosphoenolpyruvate + UDP-N-acetyl-alpha-D-glucosamine <=> UDP-N-acetyl-3-(1-carboxyvinyl)-D-glucosamine + Orthophosphate (R00660, EC 2.5.1.7). Catalysed by UDP-N-acetylglucosamine 1-carboxyvinyltransferase: murA (HEP74_01302).
* UDP-N-acetyl-3-(1-carboxyvinyl)-D-glucosamine => UDP-N-acetylmuramate. UDP-N-acetylmuramate + NAD+ <=> UDP-N-acetyl-3-(1-carboxyvinyl)-D-glucosamine + NADH + H+ (R03191, EC 1.3.1.98). Catalysed by UDP-N-acetylmuramate dehydrogenase: HEP74_02289.
* UDP-N-acetylmuramate => UDP-N-acetylmuramoyl-L-alanine. ATP + UDP-N-acetylmuramate + L-Alanine <=> ADP + Orthophosphate + UDP-N-acetylmuramoyl-L-alanine (R03193, EC 6.3.2.8). Catalysed by UDP-N-acetylmuramate--alanine ligase: HEP74_03409.
* UDP-N-acetylmuramoyl-L-alanyl-gamma-D-glutamyl-L-lysine + D-Alanyl-D-alanine => UDPMurNAc(oyl-L-Ala-D-gamma-Glu-L-Lys-D-Ala-D-Ala). ATP + UDP-N-acetylmuramoyl-L-alanyl-gamma-D-glutamyl-L-lysine + D-Alanyl-D-alanine <=> ADP + Orthophosphate + UDPMurNAc(oyl-L-Ala-D-gamma-Glu-L-Lys-D-Ala-D-Ala) (R04573, EC 6.3.2.10). Catalysed by UDP-N-acetylmuramoyl-tripeptide--D-alanyl-D-alanine ligase: HEP74_03413.
* UDPMurNAc(oyl-L-Ala-D-gamma-Glu-L-Lys-D-Ala-D-Ala) + di-trans,poly-cis-Undecaprenyl phosphate => MurAc(oyl-L-Ala-D-gamma-Glu-L-Lys-D-Ala-D-Ala)-diphospho-undecaprenol. UDPMurNAc(oyl-L-Ala-D-gamma-Glu-L-Lys-D-Ala-D-Ala) + di-trans,poly-cis-Undecaprenyl phosphate <=> UMP + MurAc(oyl-L-Ala-D-gamma-Glu-L-Lys-D-Ala-D-Ala)-diphospho-undecaprenol (R05629, EC 2.7.8.13). Catalysed by phospho-N-acetylmuramoyl-pentapeptide-transferase: mraY (HEP74_03412).
* MurAc(oyl-L-Ala-D-gamma-Glu-L-Lys-D-Ala-D-Ala)-diphospho-undecaprenol => Undecaprenyl-diphospho-N-acetylmuramoyl-(N-acetylglucosamine)-L-alanyl-gamma-D-glutamyl-L-lysyl-D-alanyl-D-alanine. MurAc(oyl-L-Ala-D-gamma-Glu-L-Lys-D-Ala-D-Ala)-diphospho-undecaprenol + UDP-N-acetyl-alpha-D-glucosamine <=> Undecaprenyl-diphospho-N-acetylmuramoyl-(N-acetylglucosamine)-L-alanyl-gamma-D-glutamyl-L-lysyl-D-alanyl-D-alanine + UDP (R05662, EC 2.4.1.227). Catalysed by UDP-N-acetylglucosamine--N-acetylmuramyl-(pentapeptide) pyrophosphoryl-undecaprenol N-acetylglucosamine transferase: HEP74_03410.
* UDP-N-acetylmuramoyl-L-alanyl-D-glutamate => UDP-N-acetylmuramoyl-L-alanyl-gamma-D-glutamyl-meso-2,6-diaminopimelate. ATP + UDP-N-acetylmuramoyl-L-alanyl-D-glutamate + meso-2,6-Diaminoheptanedioate <=> ADP + Orthophosphate + UDP-N-acetylmuramoyl-L-alanyl-gamma-D-glutamyl-meso-2,6-diaminopimelate (R02788, EC 6.3.2.13). Catalysed by UDP-N-acetylmuramoyl-L-alanyl-D-glutamate--2,6-diaminopimelate ligase: HEP74_03414.
* UDP-N-acetylmuramoyl-L-alanyl-gamma-D-glutamyl-meso-2,6-diaminopimelate + D-Alanyl-D-alanine => UDP-N-acetylmuramoyl-L-alanyl-D-glutamyl-6-carboxy-L-lysyl-D-alanyl-D-alanine. ATP + UDP-N-acetylmuramoyl-L-alanyl-gamma-D-glutamyl-meso-2,6-diaminopimelate + D-Alanyl-D-alanine <=> ADP + Orthophosphate + UDP-N-acetylmuramoyl-L-alanyl-D-glutamyl-6-carboxy-L-lysyl-D-alanyl-D-alanine (R04617, EC 6.3.2.10). Catalysed by UDP-N-acetylmuramoyl-tripeptide--D-alanyl-D-alanine ligase: HEP74_03413.
* UDP-N-acetylmuramoyl-L-alanyl-D-glutamyl-6-carboxy-L-lysyl-D-alanyl-D-alanine + di-trans,poly-cis-Undecaprenyl phosphate => Undecaprenyl-diphospho-N-acetylmuramoyl-L-alanyl-D-glutamyl-meso-2,6-diaminopimeloyl-D-alanyl-D-alanine. UDP-N-acetylmuramoyl-L-alanyl-D-glutamyl-6-carboxy-L-lysyl-D-alanyl-D-alanine + di-trans,poly-cis-Undecaprenyl phosphate <=> UMP + Undecaprenyl-diphospho-N-acetylmuramoyl-L-alanyl-D-glutamyl-meso-2,6-diaminopimeloyl-D-alanyl-D-alanine (R05630, EC 2.7.8.13). Catalysed by phospho-N-acetylmuramoyl-pentapeptide-transferase: mraY.
* Undecaprenyl-diphospho-N-acetylmuramoyl-L-alanyl-D-glutamyl-meso-2,6-diaminopimeloyl-D-alanyl-D-alanine => Undecaprenyl-diphospho-N-acetylmuramoyl-(N-acetylglucosamine)-L-alanyl-D-glutamyl-meso-2,6-diaminopimeloyl-D-alanyl-D-alanine. Undecaprenyl-diphospho-N-acetylmuramoyl-L-alanyl-D-glutamyl-meso-2,6-diaminopimeloyl-D-alanyl-D-alanine + UDP-N-acetyl-alpha-D-glucosamine <=> Undecaprenyl-diphospho-N-acetylmuramoyl-(N-acetylglucosamine)-L-alanyl-D-glutamyl-meso-2,6-diaminopimeloyl-D-alanyl-D-alanine + UDP (R05032, EC 2.4.1.227). Catalysed by UDP-N-acetylglucosamine--N-acetylmuramyl-(pentapeptide) pyrophosphoryl-undecaprenol N-acetylglucosamine transferase: HEP74_03410.
* UDP-N-acetylmuramoyl-L-alanine => UDP-N-acetyl-alpha-D-muramoyl-L-alanyl-L-glutamate. ATP + UDP-N-acetylmuramoyl-L-alanine + L-Glutamate <=> ADP + Orthophosphate + UDP-N-acetyl-alpha-D-muramoyl-L-alanyl-L-glutamate (R12272, EC 6.3.2.53). Catalysed by UDP-N-acetylmuramoyl-L-alanine---L-glutamate ligase: HEP74_01349.
* UDP-N-acetyl-alpha-D-muramoyl-L-alanyl-L-glutamate => UDP-N-acetylmuramoyl-L-alanyl-D-glutamate. ATP + UDP-N-acetyl-alpha-D-muramoyl-L-alanyl-L-glutamate + H2O <=> AMP + Diphosphate + UDP-N-acetylmuramoyl-L-alanyl-D-glutamate (R12271, EC 5.1.1.23). Catalysed by UDP-N-acetyl-alpha-D-muramoyl-L-alanyl-L-glutamate epimerase: murL (HEP74_01348).
* UDP-N-acetyl-3-(1-carboxyvinyl)-D-glucosamine => UDP-N-acetylmuramate. UDP-N-acetylmuramate + NADP+ <=> UDP-N-acetyl-3-(1-carboxyvinyl)-D-glucosamine + NADPH + H+ (R03192, EC 1.3.1.98). Catalysed by UDP-N-acetylmuramate dehydrogenase: HEP74_02289.
* D-Alanine <=> D-Alanyl-D-alanine. ATP + 2 D-Alanine <=> ADP + Orthophosphate + D-Alanyl-D-alanine (R01150, EC 6.3.2.4). Catalysed by D-alanine-D-alanine ligase: HEP74_03408.
* trans,trans-Farnesyl diphosphate => di-trans,poly-cis-Undecaprenyl diphosphate. trans,trans-Farnesyl diphosphate + 8 Isopentenyl diphosphate <=> di-trans,poly-cis-Undecaprenyl diphosphate + 8 Diphosphate (R06447, EC 2.5.1.31). Catalysed by undecaprenyl diphosphate synthase: HEP74_01509.
* di-trans,poly-cis-Undecaprenyl diphosphate => di-trans,poly-cis-Undecaprenyl phosphate. di-trans,poly-cis-Undecaprenyl diphosphate + H2O <=> di-trans,poly-cis-Undecaprenyl phosphate + Orthophosphate (R05627, EC 3.6.1.27). Catalysed by undecaprenyl-diphosphatase: HEP74_00234; undecaprenyl-diphosphatase: HEP74_03123.

## Other genes on the map
* HEP74_01228: monofunctional biosynthetic peptidoglycan transglycosylase [K03814; EC 2.4.99.28]
* mrcA (HEP74_00907): penicillin-binding protein 1A [K05366; EC 2.4.99.28, 3.4.16.4]
* HEP74_01143: penicillin-binding protein 1B [K05365; EC 2.4.99.28, 3.4.16.4]
* HEP74_03019: penicillin-binding protein 1C [K05367; EC 2.4.99.28]
* HEP74_03411: putative lipid II flippase FtsW [K03588; EC 2.4.99.28]
* HEP74_03375: rod shape-determining protein RodA [K05837; EC 2.4.99.28]
* HEP74_03376: penicillin-binding protein 2 [K05515; EC 3.4.16.4]
* HEP74_03415: cell division protein FtsI [K03587; EC 3.4.16.4]
* HEP74_03367: D-alanyl-D-alanine carboxypeptidase [K07258; EC 3.4.16.4]
* HEP74_02926: peptidase [K07260; EC 3.4.17.14]
